Receptor: AGTR2
Organism: Pan troglodytes

Ligands in cell-cell communication lists:
- AGT (Angiotensinogen): listed by ConnectomeDB2025; inferred from the human pair; PMID 17138938, 21464395, 2775266, 37540598, 8185599
- TIMP3: listed by ConnectomeDB2025; inferred from the human pair; PMID 18344519